# Two-component system - Brooklawnia propionicigenes
KEGG pathway broo02020
Organism: Brooklawnia propionicigenes (Prokaryotes > Bacteria > Actinomycetota > Brooklawnia)
The steps and any description are KEGG's general ones. This genome's genes are matched to them by orthology.
Class: Environmental Information Processing > Signal transduction

Interactions and regulation (reference wiring, genes placed by orthology)
Key: -> activation, -| inhibition, => induced expression, =| repressed expression, --- binding, -+- dissociation, ..> indirect effect, -/- lost interaction, ... state change.
Orthophosphate is linked to brsh051_10890 [senX3] (relation type not given)
brsh051_10890 [senX3] -> brsh051_10880 [regX3] (phosphorylation)
brsh051_10880 [regX3] => pstS; brsh051_10890 [senX3]
Potassium cation -> brsh051_16020 [kdpD]
brsh051_16020 [kdpD] -> brsh051_16010 [kdpE] (phosphorylation)
brsh051_12380 [mprB] -> brsh051_12370 [mprA] (phosphorylation)
brsh051_12370 [mprA] => brsh051_02710 [pepD]
mtrB -> mtrA (phosphorylation)
mtrA => brsh051_13790 [dnaA]

Genes
brsh051_10890: ATP-binding protein [K07768; EC 2.7.13.3]
brsh051_10880: response regulator transcription factor [K07776]
pstS (brsh051_08190): phosphate ABC transporter substrate-binding protein PstS [K02040]
brsh051_18260: response regulator transcription factor [K07666]
brsh051_16020: sensor histidine kinase KdpD [K07646; EC 2.7.13.3]
brsh051_16010: response regulator [K07667]
brsh051_12380: HAMP domain-containing sensor histidine kinase [K07653; EC 2.7.13.3]
brsh051_12370: response regulator transcription factor [K07669]
brsh051_02710: hypothetical protein [K08372; EC 3.4.21.-]
mtrB (brsh051_27010): two-component system sensor histidine kinase MtrB [K07654; EC 2.7.13.3]
mtrA (brsh051_27000): two-component system response regulator MtrA [K07670]
brsh051_13790: hypothetical protein [K02313]
brsh051_06300: aldolase/citrate lyase family protein [K01644; EC 4.1.3.34]
brsh051_04500: NAD-dependent malic enzyme [K00027; EC 1.1.1.38]
brsh051_08950: TadA family conjugal transfer-associated ATPase [K02283; EC 7.4.2.8]
brsh051_10400: ATPase, T2SS/T4P/T4SS family [K02283; EC 7.4.2.8]
brsh051_08940: type II secretion system F family protein [K12510]
brsh051_08740: P-II family nitrogen regulator [K04751]
glnA_1 (brsh051_06020): type I glutamate--ammonia ligase [K01915; EC 6.3.1.2]
glnA_2 (brsh051_06180): type I glutamate--ammonia ligase [K01915; EC 6.3.1.2]
brsh051_09660: thiolase family protein [K00626; EC 2.3.1.9]
brsh051_11800: cytochrome ubiquinol oxidase subunit I [K00425; EC 7.1.1.7]
cydB (brsh051_11810): cytochrome d ubiquinol oxidase subunit II [K00426; EC 7.1.1.7]
brsh051_19210: low molecular weight phosphatase family protein [K25307; EC 3.1.3.48]
